Biotin biosynthesis in Anaplasma centrale str. Israel

Class: Cofactor biosynthesis. Proteins placed by automatic annotation (unreviewed entries).

Sub-pathway: 7,8-diaminononanoate from 8-amino-7-oxononanoate (SAM route)
Step 1 of 1: adenosylmethionine--8-amino-7-oxononanoate transaminase (EC 2.6.1.62). Genes: bioA (ACIS_00753, D1AS56)
  (8S)-8-amino-7-oxononanoate + S-adenosyl-L-methionine = S-adenosyl-4-methylsulfanyl-2-oxobutanoate + (7R,8S)-7,8-diammoniononanoate [RHEA:16861]

Sub-pathway: biotin from 7,8-diaminononanoate
Step 1 of 2: dethiobiotin synthase (EC 6.3.3.3). Genes: bioD (ACIS_00244, D1ATN6)
  (7R,8S)-7,8-diammoniononanoate + CO2 + ATP = (4R,5S)-dethiobiotin + ADP + phosphate + 3 H(+) [RHEA:15805]
Step 2 of 2: biotin synthase (EC 2.8.1.6). Genes: bioB (ACIS_00369, D1ATY3)
  (4R,5S)-dethiobiotin + (sulfur carrier)-SH + 2 reduced [2Fe-2S]-[ferredoxin] + 2 S-adenosyl-L-methionine = (sulfur carrier)-H + biotin + 2 5'-deoxyadenosine + 2 L-methionine + 2 oxidized [2Fe-2S]-[ferredoxin] [RHEA:22060]
